MapMan bin: Photosynthesis > photophosphorylation > photosystem II > PS-II complex > reaction center complex
Species: Miscanthus sinensis
Database: MapMan bin assignment (PLAZA 5.0)
Identifier: 1.1.1.2.1
Parent bin: Photosynthesis > photophosphorylation > photosystem II > PS-II complex
Child terms with annotated genes: Photosynthesis > photophosphorylation > photosystem II > PS-II complex > reaction center complex > component D2/PsbD (1); Photosynthesis > photophosphorylation > photosystem II > PS-II complex > reaction center complex > cytochrome b559 heterodimer (4); Photosynthesis > photophosphorylation > photosystem II > PS-II complex > reaction center complex > component PsbI (1)

Photosynthesis > photophosphorylation > photosystem II > PS-II complex > reaction center complex > component D2/PsbD (1):
- Misin16G045100

Photosynthesis > photophosphorylation > photosystem II > PS-II complex > reaction center complex > cytochrome b559 heterodimer (4):
MisinT254700, Misin02G346000, MisinT338500, Misin19G214300

Photosynthesis > photophosphorylation > photosystem II > PS-II complex > reaction center complex > component PsbI (1):
- Misin13G172100
